A KEGG organism pathway
Organism: Paenibacillus terrae (Prokaryotes > Bacteria > Bacilli > Paenibacillus)
The steps and any description are KEGG's general ones. This genome's genes are matched to them by orthology.

[Reaction sequence 1]
Step 1: Pyruvate + Thiamin diphosphate => 2-(alpha-Hydroxyethyl)thiamine diphosphate. Pyruvate + Thiamin diphosphate <=> 2-(alpha-Hydroxyethyl)thiamine diphosphate + CO2 (R00014, EC 1.2.4.1). Catalysed by pyruvate dehydrogenase E1 component subunit alpha: HPL003_20275; pyruvate dehydrogenase E1 component subunit beta: HPL003_20280.
Step 2: 2-(alpha-Hydroxyethyl)thiamine diphosphate + Enzyme N6-(lipoyl)lysine <=> [Dihydrolipoyllysine-residue acetyltransferase] S-acetyldihydrolipoyllysine + Thiamin diphosphate (R03270, EC 1.2.4.1). Catalysed by pyruvate dehydrogenase E1 component subunit alpha: HPL003_20275; pyruvate dehydrogenase E1 component subunit beta: HPL003_20280.
Step 3: [Dihydrolipoyllysine-residue acetyltransferase] S-acetyldihydrolipoyllysine => Acetyl-CoA + Enzyme N6-(dihydrolipoyl)lysine. Acetyl-CoA + Enzyme N6-(dihydrolipoyl)lysine <=> CoA + [Dihydrolipoyllysine-residue acetyltransferase] S-acetyldihydrolipoyllysine (R02569, EC 2.3.1.12). Catalysed by pyruvate dehydrogenase E2 component (dihydrolipoyllysine-residue acetyltransferase): HPL003_20285.
  Alternative to steps 1-3: Pyruvate => Acetyl-CoA. Pyruvate + CoA + NAD+ <=> Acetyl-CoA + CO2 + NADH + H+ (R00209, EC 1.2.1.104). Catalysed by pyruvate dehydrogenase E1 component subunit alpha: HPL003_20275; pyruvate dehydrogenase E1 component subunit beta: HPL003_20280; dihydrolipoyl dehydrogenase: HPL003_20290, HPL003_23830, HPL003_16435; pyruvate dehydrogenase E2 component (dihydrolipoyllysine-residue acetyltransferase): HPL003_20285. Alternatively: 2 Reduced ferredoxin + Acetyl-CoA + CO2 + 2 H+ <=> 2 Oxidized ferredoxin + Pyruvate + CoA (R01196, EC 1.2.7.1). Catalysed by pyruvate ferredoxin oxidoreductase alpha subunit: HPL003_23690; pyruvate ferredoxin oxidoreductase gamma subunit: HPL003_23695.
Step 4: Enzyme N6-(dihydrolipoyl)lysine <=> Enzyme N6-(lipoyl)lysine. Enzyme N6-(dihydrolipoyl)lysine + NAD+ <=> Enzyme N6-(lipoyl)lysine + NADH + H+ (R07618, EC 1.8.1.4). Catalysed by dihydrolipoyl dehydrogenase: HPL003_20290, HPL003_23830, HPL003_16435.

[Reaction sequence 2]
Step 1: Octanoyl-[acp] => [Lipoyl-carrier protein E2]-N6-octanoyl-L-lysine. Octanoyl-[acp] + Lipoyl-carrier protein E2 <=> [Lipoyl-carrier protein E2]-N6-octanoyl-L-lysine + Acyl-carrier protein (R12427, EC 2.3.1.181). Catalysed by lipoyl(octanoyl) transferase: HPL003_23810.
Step 2: [Lipoyl-carrier protein E2]-N6-octanoyl-L-lysine => Enzyme N6-(dihydrolipoyl)lysine. [Lipoyl-carrier protein E2]-N6-octanoyl-L-lysine + [Fe-S] cluster scaffold protein carrying a [4Fe-4S]2+ cluster + 2 S-Adenosyl-L-methionine + 2 Reduced [2Fe-2S] ferredoxin + 8 H+ <=> Enzyme N6-(dihydrolipoyl)lysine + [Fe-S] cluster scaffold protein + 2 Hydrogen sulfide + 4 Fe2+ + 2 L-Methionine + 2 5'-Deoxyadenosine + 2 Oxidized [2Fe-2S] ferredoxin (R12423, EC 2.8.1.8). Catalysed by lipoyl synthase: HPL003_01670.
Step 3: From the substrate of step 1: Octanoyl-[acp] => [Glycine cleavage system H]-N6-octanoyl-L-lysine. Octanoyl-[acp] + Glycine cleavage system H <=> [Glycine cleavage system H]-N6-octanoyl-L-lysine + Acyl-carrier protein (R12428, EC 2.3.1.181). Catalysed by lipoyl(octanoyl) transferase: HPL003_23810.
Step 4: [Glycine cleavage system H]-N6-octanoyl-L-lysine => Dihydrolipoylprotein. [Glycine cleavage system H]-N6-octanoyl-L-lysine + [Fe-S] cluster scaffold protein carrying a [4Fe-4S]2+ cluster + 2 S-Adenosyl-L-methionine + 2 Reduced [2Fe-2S] ferredoxin + 8 H+ <=> Dihydrolipoylprotein + [Fe-S] cluster scaffold protein + 2 Hydrogen sulfide + 4 Fe2+ + 2 L-Methionine + 2 5'-Deoxyadenosine + 2 Oxidized [2Fe-2S] ferredoxin (R12424, EC 2.8.1.8). Catalysed by lipoyl synthase: HPL003_01670.

[Reaction sequence 3]
Step 1: Glycine + Lipoylprotein <=> [Protein]-S8-aminomethyldihydrolipoyllysine + CO2 (R03425, EC 1.4.4.2). Catalysed by glycine cleavage system P protein (glycine dehydrogenase) subunit 1: HPL003_27555; glycine cleavage system P protein (glycine dehydrogenase) subunit 2: HPL003_27560.
Step 2: [Protein]-S8-aminomethyldihydrolipoyllysine + Tetrahydrofolate <=> Dihydrolipoylprotein + 5,10-Methylenetetrahydrofolate + Ammonia (R04125, EC 2.1.2.10). Catalysed by glycine cleavage system T protein (aminomethyltransferase): HPL003_27550.
Step 3: Dihydrolipoylprotein <=> Lipoylprotein. Dihydrolipoylprotein + NAD+ <=> Lipoylprotein + NADH + H+ (R03815, EC 1.8.1.4). Catalysed by dihydrolipoyl dehydrogenase: HPL003_20290, HPL003_23830, HPL003_16435.
Step 4: From the substrate of step 2: Glycine + Tetrahydrofolate => Ammonia + 5,10-Methylenetetrahydrofolate. Glycine + Tetrahydrofolate + NAD+ <=> 5,10-Methylenetetrahydrofolate + Ammonia + CO2 + NADH + H+ (R01221, EC 1.4.1.27). Catalysed by glycine cleavage system P protein (glycine dehydrogenase) subunit 1: HPL003_27555; glycine cleavage system P protein (glycine dehydrogenase) subunit 2: HPL003_27560; dihydrolipoyl dehydrogenase: HPL003_20290, HPL003_23830, HPL003_16435; glycine cleavage system T protein (aminomethyltransferase): HPL003_27550; glycine cleavage system H protein: HPL003_27545.

[Further reactions]
  Dihydrolipoylprotein => Enzyme N6-(dihydrolipoyl)lysine. Dihydrolipoylprotein + Lipoyl-carrier protein E2 <=> Glycine cleavage system H + Enzyme N6-(dihydrolipoyl)lysine (R12432, EC 2.3.1.204). Catalysed by lipoyl-[GcvH]:protein N-lipoyltransferase: HPL003_11460.
  Links Enzyme N6-(dihydrolipoyl)lysine + 2-Methylpropanoyl-CoA and [Dihydrolipoyllysine-residue (2-methylpropanoyl)transferase] S-(2-methylpropanoyl)dihydrolipoyllysine. 2-Methylpropanoyl-CoA + Enzyme N6-(dihydrolipoyl)lysine <=> CoA + [Dihydrolipoyllysine-residue (2-methylpropanoyl)transferase] S-(2-methylpropanoyl)dihydrolipoyllysine (R02662, EC 2.3.1.168). Catalysed by 2-oxoisovalerate dehydrogenase E2 component (dihydrolipoyl transacylase): HPL003_23815.
  Links Enzyme N6-(dihydrolipoyl)lysine + (S)-2-Methylbutanoyl-CoA and [Dihydrolipoyllysine-residue (2-methylpropanoyl)transferase] S-(2-methylbutanoyl)dihydrolipoyllysine. (S)-2-Methylbutanoyl-CoA + Enzyme N6-(dihydrolipoyl)lysine <=> CoA + [Dihydrolipoyllysine-residue (2-methylpropanoyl)transferase] S-(2-methylbutanoyl)dihydrolipoyllysine (R03174, EC 2.3.1.168). Catalysed by 2-oxoisovalerate dehydrogenase E2 component (dihydrolipoyl transacylase): HPL003_23815.
  Links Enzyme N6-(dihydrolipoyl)lysine + 3-Methylbutanoyl-CoA and [Dihydrolipoyllysine-residue (2-methylpropanoyl)transferase] S-(3-methylbutanoyl)dihydrolipoyllysine. 3-Methylbutanoyl-CoA + Enzyme N6-(dihydrolipoyl)lysine <=> CoA + [Dihydrolipoyllysine-residue (2-methylpropanoyl)transferase] S-(3-methylbutanoyl)dihydrolipoyllysine (R04097, EC 2.3.1.168). Catalysed by 2-oxoisovalerate dehydrogenase E2 component (dihydrolipoyl transacylase): HPL003_23815.
  2-Oxoglutarate + Thiamin diphosphate => 3-Carboxy-1-hydroxypropyl-ThPP. 2-Oxoglutarate + Thiamin diphosphate <=> 3-Carboxy-1-hydroxypropyl-ThPP + CO2 (R00621, EC 1.2.4.2). Catalysed by 2-oxoglutarate dehydrogenase E1 component: HPL003_15375.
  3-Carboxy-1-hydroxypropyl-ThPP + Enzyme N6-(lipoyl)lysine <=> [Dihydrolipoyllysine-residue succinyltransferase] S-succinyldihydrolipoyllysine + Thiamin diphosphate (R03316, EC 1.2.4.2). Catalysed by 2-oxoglutarate dehydrogenase E1 component: HPL003_15375.
  Links Thiamin diphosphate + 3-Methyl-2-oxobutanoic acid and 2-Methyl-1-hydroxypropyl-ThPP. 3-Methyl-2-oxobutanoic acid + Thiamin diphosphate <=> 2-Methyl-1-hydroxypropyl-ThPP + CO2 (R07599, EC 1.2.4.4). Catalysed by 2-oxoisovalerate dehydrogenase E1 component subunit alpha: HPL003_23825; 2-oxoisovalerate dehydrogenase E1 component subunit beta: HPL003_23820.
  Links 2-Methyl-1-hydroxypropyl-ThPP + Enzyme N6-(lipoyl)lysine and Thiamin diphosphate + [Dihydrolipoyllysine-residue (2-methylpropanoyl)transferase] S-(2-methylpropanoyl)dihydrolipoyllysine. 2-Methyl-1-hydroxypropyl-ThPP + Enzyme N6-(lipoyl)lysine <=> [Dihydrolipoyllysine-residue (2-methylpropanoyl)transferase] S-(2-methylpropanoyl)dihydrolipoyllysine + Thiamin diphosphate (R07600, EC 1.2.4.4). Catalysed by 2-oxoisovalerate dehydrogenase E1 component subunit alpha: HPL003_23825; 2-oxoisovalerate dehydrogenase E1 component subunit beta: HPL003_23820.
  Links Thiamin diphosphate + 4-Methyl-2-oxopentanoate and 3-Methyl-1-hydroxybutyl-ThPP. 4-Methyl-2-oxopentanoate + Thiamin diphosphate <=> 3-Methyl-1-hydroxybutyl-ThPP + CO2 (R07601, EC 1.2.4.4). Catalysed by 2-oxoisovalerate dehydrogenase E1 component subunit alpha: HPL003_23825; 2-oxoisovalerate dehydrogenase E1 component subunit beta: HPL003_23820.
  Links 3-Methyl-1-hydroxybutyl-ThPP + Enzyme N6-(lipoyl)lysine and Thiamin diphosphate + [Dihydrolipoyllysine-residue (2-methylpropanoyl)transferase] S-(3-methylbutanoyl)dihydrolipoyllysine. 3-Methyl-1-hydroxybutyl-ThPP + Enzyme N6-(lipoyl)lysine <=> [Dihydrolipoyllysine-residue (2-methylpropanoyl)transferase] S-(3-methylbutanoyl)dihydrolipoyllysine + Thiamin diphosphate (R07602, EC 1.2.4.4). Catalysed by 2-oxoisovalerate dehydrogenase E1 component subunit alpha: HPL003_23825; 2-oxoisovalerate dehydrogenase E1 component subunit beta: HPL003_23820.
  Links Thiamin diphosphate + (S)-3-Methyl-2-oxopentanoic acid and 2-Methyl-1-hydroxybutyl-ThPP. (S)-3-Methyl-2-oxopentanoic acid + Thiamin diphosphate <=> 2-Methyl-1-hydroxybutyl-ThPP + CO2 (R07603, EC 1.2.4.4). Catalysed by 2-oxoisovalerate dehydrogenase E1 component subunit alpha: HPL003_23825; 2-oxoisovalerate dehydrogenase E1 component subunit beta: HPL003_23820.
  Links 2-Methyl-1-hydroxybutyl-ThPP + Enzyme N6-(lipoyl)lysine and Thiamin diphosphate + [Dihydrolipoyllysine-residue (2-methylpropanoyl)transferase] S-(2-methylbutanoyl)dihydrolipoyllysine. 2-Methyl-1-hydroxybutyl-ThPP + Enzyme N6-(lipoyl)lysine <=> [Dihydrolipoyllysine-residue (2-methylpropanoyl)transferase] S-(2-methylbutanoyl)dihydrolipoyllysine + Thiamin diphosphate (R07604, EC 1.2.4.4). Catalysed by 2-oxoisovalerate dehydrogenase E1 component subunit alpha: HPL003_23825; 2-oxoisovalerate dehydrogenase E1 component subunit beta: HPL003_23820.
  [Dihydrolipoyllysine-residue succinyltransferase] S-glutaryldihydrolipoyllysine => Enzyme N6-(dihydrolipoyl)lysine + Glutaryl-CoA. Glutaryl-CoA + Enzyme N6-(dihydrolipoyl)lysine <=> CoA + [Dihydrolipoyllysine-residue succinyltransferase] S-glutaryldihydrolipoyllysine (R02571, EC 2.3.1.61). Catalysed by 2-oxoglutarate dehydrogenase E2 component (dihydrolipoamide succinyltransferase): HPL003_15380.
  [Dihydrolipoyllysine-residue succinyltransferase] S-succinyldihydrolipoyllysine => Succinyl-CoA + Enzyme N6-(dihydrolipoyl)lysine. Succinyl-CoA + Enzyme N6-(dihydrolipoyl)lysine <=> CoA + [Dihydrolipoyllysine-residue succinyltransferase] S-succinyldihydrolipoyllysine (R02570, EC 2.3.1.61). Catalysed by 2-oxoglutarate dehydrogenase E2 component (dihydrolipoamide succinyltransferase): HPL003_15380.
  (R)-Lipoate => Lipoyl-AMP. ATP + (R)-Lipoate <=> Diphosphate + Lipoyl-AMP (R07770, EC 6.3.1.20). Catalysed by lipoate---protein ligase: HPL003_14810.
  Octanoic acid => [Lipoyl-carrier protein E2]-N6-octanoyl-L-lysine. ATP + Octanoic acid + Lipoyl-carrier protein E2 <=> [Lipoyl-carrier protein E2]-N6-octanoyl-L-lysine + AMP + Diphosphate (R12429, EC 6.3.1.20). Catalysed by lipoate---protein ligase: HPL003_14810.
  (R)-Lipoate => Lipoylprotein. ATP + (R)-Lipoate + Glycine cleavage system H <=> Lipoylprotein + AMP + Diphosphate (R12433, EC 6.3.1.20). Catalysed by lipoate---protein ligase: HPL003_14810.
  Dihydrolipoate => Dihydrolipoyl-AMP. ATP + Dihydrolipoate <=> Dihydrolipoyl-AMP + Diphosphate (R12434). Catalysed by lipoate---protein ligase: HPL003_14810.
  (R)-Lipoate => Enzyme N6-(lipoyl)lysine. ATP + (R)-Lipoate + Lipoyl-carrier protein E2 <=> Enzyme N6-(lipoyl)lysine + AMP + Diphosphate (R12449, EC 6.3.1.20). Catalysed by lipoate---protein ligase: HPL003_14810.

Name of this pathway: Lipoic acid metabolism - Paenibacillus terrae
KEGG pathway pta00785
Class: Metabolism > Metabolism of cofactors and vitamins

[Modules complete in this genome]
  Glycine cleavage system (M00621)
  Pyruvate oxidation, pyruvate => acetyl-CoA (M00307)
  Lipoic acid biosynthesis, plants and bacteria, octanoyl-ACP => dihydrolipoyl-E2/H (M00881)
